One subsystem of EMBL GEMs Sediminibacillus albus CGMCC 1 6502, a genome-scale metabolic model of Sediminibacillus albus CGMCC 1 6502: 101 reactions and 100 genes.
The model file names no subsystems; reactions are grouped by the subsystem or pathway that their identifiers have in BiGG, VMH, KEGG or MetaCyc, so a group may be only a fragment of its pathway.

1. 2  hydroxymethyl phenol transport inout via proton symport
   H+ [extracellular space] + 2 Hydroxymethyl phenol [extracellular space] <=> H+ [cytosol] + 2 Hydroxymethyl phenol [cytosol]

2. 2 Phosphoglycolate transport inout via proton symport
   H+ [extracellular space] + 2-Phosphoglycolate [extracellular space] <=> 2-Phosphoglycolate [cytosol] + H+ [cytosol]

3. 3  AMP transport inout via proton symport
   3'-AMP [extracellular space] + H+ [extracellular space] <=> H+ [cytosol] + 3'-AMP [cytosol]

4. 3  CMP transport in via proton symport
   3'-cmp [extracellular space] + H+ [extracellular space] <=> H+ [cytosol] + 3'-cmp [cytosol]

5. Guanosine 3  phsophate transport inout via proton symport
   3'-GMP [extracellular space] + H+ [extracellular space] <=> H+ [cytosol] + 3'-GMP [cytosol]

6. 3  UMP transport in via proton symport
   3'-UMP [extracellular space] + H+ [extracellular space] <=> H+ [cytosol] + 3'-UMP [cytosol]

7. 5 Methylthio D ribose transport inout via proton symport
   5-Methylthio-D-ribose [extracellular space] + H+ [extracellular space] <=> 5-Methylthio-D-ribose [cytosol] + H+ [cytosol]

8. L arabinitol transport via passive diffusion
   L Arabinitol [extracellular space] <=> L Arabinitol [cytosol]

9. Acetoin transport via ABC system
   ATP [cytosol] + H2O [cytosol] + R Acetoin [extracellular space] => ADP [cytosol] + H+ [cytosol] + Phosphate [cytosol] + R Acetoin [cytosol]

10. Adenosine transport in via proton symport
   Adenosine [extracellular space] + H+ [extracellular space] => Adenosine [cytosol] + H+ [cytosol]
   Genes: WP_093216577.1

11. Agmatine/putrescine antiporter (periplasm)
   Putrescine [cytosol] + Agmatine [periplasm] <=> Agmatine [cytosol] + Putrescine [periplasm]
   Genes: WP_093214992.1

12. L-arabinose transport via ABC system, EC 3.6.3.17
   ATP [cytosol] + H2O [cytosol] + L-Arabinose [extracellular space] => ADP [cytosol] + L-Arabinose [cytosol] + H+ [cytosol] + Phosphate [cytosol]
   Genes: WP_093214145.1 and WP_093214147.1 and WP_093214683.1

13. Arbutin transport via PEPPyr PTS
   Phosphoenolpyruvate [cytosol] + Arbutin [extracellular space] => Arbutin 6-phosphate [cytosol] + Pyruvate [cytosol]
   Genes: WP_093212555.1 and WP_093213203.1 and WP_093213205.1

14. L aspartate reversible transport via proton symport
   L-Aspartate [extracellular space] + H+ [extracellular space] <=> L-Aspartate [cytosol] + H+ [cytosol]
   Genes: WP_093213465.1

15. Beta Alanine transport in via proton symport
   Beta-Alanine [extracellular space] + H+ [extracellular space] => Beta-Alanine [cytosol] + H+ [cytosol]
   Genes: WP_093214992.1

16. Butanesulfonate transport via ABC system
   ATP [cytosol] + H2O [cytosol] + Butanesulfonate [extracellular space] => ADP [cytosol] + H+ [cytosol] + Phosphate [cytosol] + Butanesulfonate [cytosol]
   Genes: WP_093213163.1 and WP_093213165.1 and WP_093213167.1

17. Calcium efflux  via ABC system, EC 3.6.3, 3.6.3.8
   ATP [cytosol] + Calcium [cytosol] + H2O [cytosol] => ADP [cytosol] + H+ [cytosol] + Phosphate [cytosol] + Calcium [extracellular space]
   Genes: WP_093210853.1

18. Cadminum transport out via antiport
   Cadmium [cytosol] + H+ [extracellular space] + Potassium [extracellular space] => H+ [cytosol] + Potassium [cytosol] + Cadmium [extracellular space]
   Genes: WP_093214831.1

19. Choline transport via ABC system
   ATP [cytosol] + H2O [cytosol] + Choline [extracellular space] => ADP [cytosol] + Choline [cytosol] + H+ [cytosol] + Phosphate [cytosol]
   Genes: WP_093210528.1 and WP_093210530.1

20. Choline sulfate transport in via ABC system
   ATP [cytosol] + H2O [cytosol] + Choline sulfate [extracellular space] => ADP [cytosol] + H+ [cytosol] + Phosphate [cytosol] + Choline sulfate [cytosol]

21. L-carnitine transport via ABC system
   ATP [cytosol] + H2O [cytosol] + L-Carnitine [extracellular space] => ADP [cytosol] + L-Carnitine [cytosol] + H+ [cytosol] + Phosphate [cytosol]
   Genes: WP_093210528.1 and WP_093210530.1

22. Copper export via ATPase, EC 3.6.3.4
   ATP [cytosol] + Cu2+ [cytosol] + H2O [cytosol] => ADP [cytosol] + H+ [cytosol] + Phosphate [cytosol] + Cu2+ [extracellular space]
   Genes: WP_093211871.1 or WP_093213673.1

23. Cytidine transport in via proton symport
   Cytidine [extracellular space] + H+ [extracellular space] => Cytidine [cytosol] + H+ [cytosol]
   Genes: WP_093216577.1

24. D-alanine transport via proton symport
   D-Alanine [extracellular space] + H+ [extracellular space] <=> D-Alanine [cytosol] + H+ [cytosol]
   Genes: WP_093213918.1 or WP_093214992.1 or WP_093215487.1

25. Dodecanoate transport via proton symport
   Dodecanoate (n-C12:0) [periplasm] + H+ [periplasm] => Dodecanoate (n-C12:0) [cytosol] + H+ [cytosol]

26. Dipeptide transport via ABC system  cgly
   ATP [cytosol] + H2O [cytosol] + Cys-Gly [extracellular space] => ADP [cytosol] + Cys-Gly [cytosol] + H+ [cytosol] + Phosphate [cytosol]
   Genes: WP_093213661.1 and WP_093213663.1 and WP_093213666.1 and WP_093213668.1

27. D-serine transport via proton symport
   H+ [extracellular space] + D-Serine [extracellular space] <=> H+ [cytosol] + D-Serine [cytosol]
   Genes: WP_093214992.1 or WP_093215487.1

28. Ethanolamine transport inout via proton symport
   Ethanolamine [extracellular space] + H+ [extracellular space] => Ethanolamine [cytosol] + H+ [cytosol]
   Genes: WP_093215001.1

29. Ethanesulfonate transport via ABC system
   ATP [cytosol] + H2O [cytosol] + Ethanesulfonate [extracellular space] => ADP [cytosol] + H+ [cytosol] + Phosphate [cytosol] + Ethanesulfonate [cytosol]
   Genes: WP_093213163.1 and WP_093213165.1 and WP_093213167.1

30. Iron (II) transport via ABC system
   ATP [cytosol] + H2O [cytosol] + Fe2+ [extracellular space] => ADP [cytosol] + Fe2+ [cytosol] + H+ [cytosol] + Phosphate [cytosol]
   Genes: WP_093214494.1 or WP_093215890.1

31. Folate transport via proton simport
   H+ [extracellular space] + Folate [extracellular space] <=> H+ [cytosol] + Folate [cytosol]

32. D-fructose transport via PEP:Pyr PTS
   Phosphoenolpyruvate [cytosol] + D-Fructose [extracellular space] => D-Fructose 1-phosphate [cytosol] + Pyruvate [cytosol]
   Genes: WP_093213207.1 or (WP_093213203.1 and WP_093213205.1 and WP_093213207.1)

33. Fumarate reversible transport via symport
   Fumarate [extracellular space] + H+ [extracellular space] <=> Fumarate [cytosol] + H+ [cytosol]
   Genes: WP_093211777.1

34. D-galactonate transport via proton symport, reversible
   D-Galactonate [extracellular space] + H+ [extracellular space] <=> D-Galactonate [cytosol] + H+ [cytosol]

35. D galactose transport in via proton symport
   D-Galactose [extracellular space] + H+ [extracellular space] => D-Galactose [cytosol] + H+ [cytosol]
   Genes: WP_093211775.1

36. D gluconate transport via proton symport
   H+ [extracellular space] + D Gluconate [extracellular space] => H+ [cytosol] + D Gluconate [cytosol]

37. D-glucose transport via PEP:Pyr PTS
   Phosphoenolpyruvate [cytosol] + D-Glucose [extracellular space] => D-Glucose 6-phosphate [cytosol] + Pyruvate [cytosol]
   Genes: WP_093213203.1 and WP_093213205.1 and WP_093217474.1

38. D-glucuronate transport via proton symport, reversible
   D-Glucuronate [extracellular space] + H+ [extracellular space] <=> D-Glucuronate [cytosol] + H+ [cytosol]

39. L-glutamine transport via ABC system, EC 3.6.3.21
   ATP [cytosol] + H2O [cytosol] + L-Glutamine [extracellular space] => ADP [cytosol] + L-Glutamine [cytosol] + H+ [cytosol] + Phosphate [cytosol]
   Genes: WP_093214904.1 and WP_093214906.1 and WP_093214908.1

40. L glutamate transport via proton symport  reversible
   L-Glutamate [extracellular space] + H+ [extracellular space] <=> L-Glutamate [cytosol] + H+ [cytosol]
   Genes: WP_093213465.1

41. Na+/glutamate symport
   L-Glutamate [extracellular space] + Sodium [extracellular space] => L-Glutamate [cytosol] + Sodium [cytosol]
   Genes: WP_093211904.1 or WP_093213465.1

42. Glycine betaine transport via ABC system
   ATP [cytosol] + H2O [cytosol] + Glycine betaine [extracellular space] => ADP [cytosol] + Glycine betaine [cytosol] + H+ [cytosol] + Phosphate [cytosol]
   Genes: (WP_093210528.1 and WP_093210530.1) or (WP_093211515.1 and WP_093211516.1 and WP_093215758.1) or (WP_093212135.1 and WP_093212137.1 and WP_093212139.1)

43. Glycine betaine transport via proton symport, reversible
   Glycine betaine [extracellular space] + H+ [extracellular space] <=> Glycine betaine [cytosol] + H+ [cytosol]
   Genes: WP_093211509.1 or WP_093214095.1

44. Sn-Glycerol 3-phosphate transport via ABC system, EC 3.6.3.20
   ATP [cytosol] + H2O [cytosol] + Glycerol 3-phosphate [extracellular space] => ADP [cytosol] + Glycerol 3-phosphate [cytosol] + H+ [cytosol] + Phosphate [cytosol]
   Genes: (WP_093212903.1 and WP_093213453.1 and WP_093216420.1) or (WP_093212178.1 and WP_093216513.1 and WP_093216518.1 and WP_093216715.1)

45. Glycerol transport via uniport (facilitated diffusion)
   Glycerol [extracellular space] => Glycerol [cytosol]
   Genes: WP_093212845.1

46. Hexadecanoate transport via proton symport
   H+ [periplasm] + Hexadecanoate (n-C16:0) [periplasm] => H+ [cytosol] + Hexadecanoate (n-C16:0) [cytosol]
   Genes: WP_093213716.1

47. Hexanesulfonate transport via ABC system
   ATP [cytosol] + H2O [cytosol] + Hexanesulfonate [extracellular space] => ADP [cytosol] + H+ [cytosol] + Phosphate [cytosol] + Hexanesulfonate [cytosol]
   Genes: WP_093213163.1 and WP_093213165.1 and WP_093213167.1

48. L histidine reversible transport via proton symport
   H+ [extracellular space] + L-Histidine [extracellular space] <=> H+ [cytosol] + L-Histidine [cytosol]
   Genes: WP_093214992.1

49. Hydroquinone transport inout via proton symport
   H+ [extracellular space] + Hydroquinone [extracellular space] <=> H+ [cytosol] + Hydroquinone [cytosol]

50. L isoleucine reversible transport via proton symport
   H+ [extracellular space] + L-Isoleucine [extracellular space] <=> H+ [cytosol] + L-Isoleucine [cytosol]
   Genes: WP_093213911.1

51. Inositol transport in via proton symport
   H+ [extracellular space] + Myo-Inositol [extracellular space] <=> H+ [cytosol] + Myo-Inositol [cytosol]

52. Isethionate transport via ABC system
   ATP [cytosol] + H2O [cytosol] + Isethionate [extracellular space] => ADP [cytosol] + H+ [cytosol] + Phosphate [cytosol] + Isethionate [cytosol]
   Genes: WP_093213163.1 and WP_093213165.1 and WP_093213167.1

53. Potassium transport via uniport (facilitated diffusion)
   Potassium [extracellular space] => Potassium [cytosol]
   Genes: WP_093213400.1

54. Lactose transport via PEP:Pyr PTS
   Phosphoenolpyruvate [cytosol] + Lactose [extracellular space] => Pyruvate [cytosol] + Lactose-6-phosphate [cytosol]

55. Lactose transport via ABC system (import)
   ATP [cytosol] + H2O [cytosol] + Lactose [extracellular space] => ADP [cytosol] + H+ [cytosol] + Lactose [cytosol] + Phosphate [cytosol]
   Genes: WP_093212744.1 and WP_093212746.1 and WP_093212748.1

56. L leucine reversible transport via proton symport
   H+ [extracellular space] + L-Leucine [extracellular space] <=> H+ [cytosol] + L-Leucine [cytosol]
   Genes: WP_093213911.1

57. Malate HNa lactate antiporter
   L-Lactate [cytosol] + Sodium [cytosol] + 2 H+ [extracellular space] + L-Malate [extracellular space] => 2 H+ [cytosol] + L-Malate [cytosol] + L-Lactate [extracellular space] + Sodium [extracellular space]
   Genes: WP_093213344.1

58. L malate reversible transport via proton symport
   H+ [extracellular space] + L-Malate [extracellular space] <=> H+ [cytosol] + L-Malate [cytosol]
   Genes: WP_093211777.1

59. Maltose transport via ABC system, EC 3.6.3.19
   ATP [cytosol] + H2O [cytosol] + Maltose [extracellular space] => ADP [cytosol] + H+ [cytosol] + Maltose [cytosol] + Phosphate [cytosol]
   Genes: (WP_093212738.1 and WP_093212883.1 and WP_093212885.1) or (WP_093212178.1 and WP_093216513.1 and WP_093216518.1 and WP_093216715.1)

60. MALTHPabc
   ATP [cytosol] + H2O [cytosol] + Maltoheptaose [extracellular space] => ADP [cytosol] + H+ [cytosol] + Maltoheptaose [cytosol] + Phosphate [cytosol]

61. D-mannose transport via PEP:Pyr PTS
   Phosphoenolpyruvate [cytosol] + D-Mannose [extracellular space] => D-Mannose 6-phosphate [cytosol] + Pyruvate [cytosol]
   Genes: WP_093213203.1 and WP_093213205.1 and WP_093214264.1

62. L-methionine transport via ABC system
   ATP [cytosol] + H2O [cytosol] + L-Methionine [extracellular space] => ADP [cytosol] + H+ [cytosol] + L-Methionine [cytosol] + Phosphate [cytosol]
   Genes: (WP_093211563.1 and WP_093211565.1 and WP_093211567.1) or (WP_093213318.1 and WP_093213320.1 and WP_093213322.1)

63. L methionine S oxide transport via ABC system
   ATP [cytosol] + H2O [cytosol] + L Methionine S oxide [extracellular space] => ADP [cytosol] + H+ [cytosol] + Phosphate [cytosol] + L Methionine S oxide [cytosol]
   Genes: WP_093213318.1 and WP_093213320.1 and WP_093213322.1

64. Magnesium transport in/out via permease (no H+)
   Magnesium [extracellular space] => Magnesium [cytosol]
   Genes: WP_093211972.1 or WP_093213546.1

65. Manganese transport via ABC system, EC 3.6.3.35
   ATP [cytosol] + H2O [cytosol] + Mn2+ [extracellular space] => ADP [cytosol] + H+ [cytosol] + Mn2+ [cytosol] + Phosphate [cytosol]
   Genes: WP_093213875.1 or (WP_093213290.1 and WP_093213292.1)

66. Mannitol transport via PEP:Pyr PTS
   Phosphoenolpyruvate [cytosol] + D-Mannitol [extracellular space] => D-Mannitol 1-phosphate [cytosol] + Pyruvate [cytosol]
   Genes: WP_093211577.1 and WP_093213203.1 and WP_093213205.1

67. Methanesulfonate transport via ABC system
   ATP [cytosol] + H2O [cytosol] + Methanesulfonate [extracellular space] => ADP [cytosol] + H+ [cytosol] + Methanesulfonate [cytosol] + Phosphate [cytosol]
   Genes: WP_093213163.1 and WP_093213165.1 and WP_093213167.1

68. Sodium proton antiporter (H:NA is 2)
   Sodium [cytosol] + 2 H+ [extracellular space] => 2 H+ [cytosol] + Sodium [extracellular space]
   Genes: WP_093215834.1

69. Ammonia ireversible transport (periplasm)
   H+ [periplasm] + Ammonium [periplasm] => H+ [cytosol] + Ammonium [cytosol]
   Genes: WP_093211675.1

70. Nickel transport via ABC system, EC 3.6.3.24
   ATP [cytosol] + H2O [cytosol] + Nickel [extracellular space] => ADP [cytosol] + H+ [cytosol] + Nickel [cytosol] + Phosphate [cytosol]

71. Octadecanoate transport via proton symport
   H+ [periplasm] + Octadecanoate (n-C18:0) [periplasm] => H+ [cytosol] + Octadecanoate (n-C18:0) [cytosol]

72. Octadecenoate transport via proton symport
   H+ [periplasm] + Octadecenoate (n-C18:1) [periplasm] => H+ [cytosol] + Octadecenoate (n-C18:1) [cytosol]

73. Pdima translocase
   Phthiocerol dimycocerosate A (Mtb) [cytosol] => Phthiocerol dimycocerosate A (Mtb) [extracellular space]

74. L phenylalanine reversible transport via proton symport
   H+ [extracellular space] + L-Phenylalanine [extracellular space] <=> H+ [cytosol] + L-Phenylalanine [cytosol]
   Genes: WP_093214992.1

75. Phosphate transport via ABC system, EC 3.6.3.27
   ATP [cytosol] + H2O [cytosol] + Phosphate [extracellular space] => ADP [cytosol] + H+ [cytosol] + 2 Phosphate [cytosol]
   Genes: WP_093217009.1 or (WP_093216998.1 and WP_093217001.1 and WP_093217004.1 and WP_093217006.1 and WP_093217009.1)

76. Phosphate transport in/out via three Na+ symporter
   3 Sodium [extracellular space] + Phosphate [extracellular space] => 3 Sodium [cytosol] + Phosphate [cytosol]
   Genes: WP_093216913.1 or WP_093216987.1

77. L-proline transport via ABC system
   ATP [cytosol] + H2O [cytosol] + L-Proline [extracellular space] => ADP [cytosol] + H+ [cytosol] + Phosphate [cytosol] + L-Proline [cytosol]
   Genes: (WP_093210528.1 and WP_093210530.1) or (WP_093211515.1 and WP_093211516.1 and WP_093215758.1)

78. Raffinose transport in via proton symport
   H+ [extracellular space] + Raffinose [extracellular space] => H+ [cytosol] + Raffinose [cytosol]

79. Riboflavin transport in via proton symport
   H+ [extracellular space] + Riboflavin [extracellular space] => H+ [cytosol] + Riboflavin [cytosol]
   Genes: WP_093213403.1

80. Salicin transport via PEP:Pyr PTS
   Phosphoenolpyruvate [cytosol] + Salicin [extracellular space] => Pyruvate [cytosol] + Salicin 6-phosphate [cytosol]
   Genes: WP_093212555.1 and WP_093213203.1 and WP_093213205.1

81. L serine reversible transport via proton symport
   H+ [extracellular space] + L-Serine [extracellular space] <=> H+ [cytosol] + L-Serine [cytosol]
   Genes: WP_093214992.1

82. Sulfate transport in via proton symport
   H+ [extracellular space] + Sulfate [extracellular space] => H+ [cytosol] + Sulfate [cytosol]
   Genes: WP_093211827.1 or WP_093213278.1 or WP_093215171.1

83. Spermidine transport in via proton symport
   H+ [periplasm] + Spermidine [periplasm] => H+ [cytosol] + Spermidine [cytosol]

84. Sulfur diffusion
   Sulfur [extracellular space] <=> Sulfur [cytosol]
   Genes: none (spontaneous)

85. Sulfoacetate transport via ABC system
   ATP [cytosol] + H2O [cytosol] + Sulfoacetate [extracellular space] => ADP [cytosol] + H+ [cytosol] + Phosphate [cytosol] + Sulfoacetate [cytosol]
   Genes: WP_093213163.1 and WP_093213165.1 and WP_093213167.1

86. Taurine transport via ABC system, EC 3.6.3.36
   ATP [cytosol] + H2O [cytosol] + Taurine [extracellular space] => ADP [cytosol] + H+ [cytosol] + Phosphate [cytosol] + Taurine [cytosol]
   Genes: WP_093213163.1 and WP_093213165.1 and WP_093213167.1

87. Thymidine transport in via proton symport
   H+ [extracellular space] + Thymidine [extracellular space] => H+ [cytosol] + Thymidine [cytosol]
   Genes: WP_093216577.1

88. L threonine reversible transport via proton symport
   H+ [extracellular space] + L-Threonine [extracellular space] <=> H+ [cytosol] + L-Threonine [cytosol]
   Genes: WP_093214220.1

89. L tryptophan reversible transport via proton symport
   H+ [extracellular space] + L-Tryptophan [extracellular space] <=> H+ [cytosol] + L-Tryptophan [cytosol]
   Genes: WP_093214992.1

90. Tetradecanoate transport via proton symport
   H+ [periplasm] + Tetradecanoate (n-C14:0) [periplasm] => H+ [cytosol] + Tetradecanoate (n-C14:0) [cytosol]

91. L tyrosine reversible transport via proton symport
   H+ [extracellular space] + L-Tyrosine [extracellular space] <=> H+ [cytosol] + L-Tyrosine [cytosol]
   Genes: WP_093214992.1

92. Uracil transport in via proton symport
   H+ [extracellular space] + Uracil [extracellular space] => H+ [cytosol] + Uracil [cytosol]
   Genes: WP_093210873.1

93. Urate permease
   H+ [extracellular space] + Urate [extracellular space] <=> H+ [cytosol] + Urate [cytosol]
   Genes: WP_093212618.1

94. L valine reversible transport via proton symport
   H+ [extracellular space] + L-Valine [extracellular space] <=> H+ [cytosol] + L-Valine [cytosol]
   Genes: WP_093213911.1

95. Xanthine transport in via proton symport
   H+ [extracellular space] + Xanthine [extracellular space] => H+ [cytosol] + Xanthine [cytosol]
   Genes: WP_093212618.1 or WP_093214680.1

96. D-xylose transport via ABC system
   ATP [cytosol] + H2O [cytosol] + D-Xylose [extracellular space] => ADP [cytosol] + H+ [cytosol] + Phosphate [cytosol] + D-Xylose [cytosol]
   Genes: WP_093214127.1 and WP_093214130.1 and WP_093214133.1

97. D-xylose transport in via proton symport
   H+ [extracellular space] + D-Xylose [extracellular space] => H+ [cytosol] + D-Xylose [cytosol]
   Genes: WP_093212370.1

98. Cobalt transport via ABC system
   ATP [cytosol] + H2O [cytosol] + Co2+ [extracellular space] => ADP [cytosol] + Co2+ [cytosol] + H+ [cytosol] + Phosphate [cytosol]
   Genes: (WP_093212541.1 and WP_093212543.1) or (WP_093217225.1 and WP_093217228.1 and WP_093217230.1)

99. Cobalt (Co+2) transport via diffusion (extracellular to cytoplasm)
   Co2+ [cytosol] <=> Co2+ [extracellular space]

100. Zinc transport out via antiport
   Zinc [cytosol] + H+ [extracellular space] + Potassium [extracellular space] => H+ [cytosol] + Potassium [cytosol] + Zinc [extracellular space]
   Genes: WP_093214831.1

101. Zinc transport via ABC system, EC 3.6.3.5
   ATP [cytosol] + H2O [cytosol] + Zinc [extracellular space] => ADP [cytosol] + H+ [cytosol] + Phosphate [cytosol] + Zinc [cytosol]
   Genes: WP_093213875.1 or (WP_093213290.1 and WP_093213292.1)

Genes: WP_093216577.1, WP_093214992.1, WP_093214145.1, WP_093214147.1, WP_093214683.1, WP_093212555.1, WP_093213203.1, WP_093213205.1, WP_093213465.1, WP_093213163.1, WP_093213165.1, WP_093213167.1, WP_093210853.1, WP_093214831.1, WP_093210528.1, WP_093210530.1, WP_093212541.1, WP_093212543.1, WP_093217225.1, WP_093217228.1, WP_093217230.1, WP_093211871.1, WP_093213673.1, WP_093213918.1, WP_093215487.1, WP_093213661.1, WP_093213663.1, WP_093213666.1, WP_093213668.1, WP_093215001.1, WP_093214494.1, WP_093215890.1, WP_093213207.1, WP_093211777.1, WP_093211775.1, WP_093217474.1, WP_093214904.1, WP_093214906.1, WP_093214908.1, WP_093211904.1, WP_093211515.1, WP_093211516.1, WP_093215758.1, WP_093212135.1, WP_093212137.1, WP_093212139.1, WP_093211509.1, WP_093214095.1, WP_093212903.1, WP_093213453.1, WP_093216420.1, WP_093212178.1, WP_093216513.1, WP_093216518.1, WP_093216715.1, WP_093212845.1, WP_093213716.1, WP_093213911.1, WP_093213400.1, WP_093212744.1, WP_093212746.1, WP_093212748.1, WP_093213344.1, WP_093212738.1, WP_093212883.1, WP_093212885.1, WP_093214264.1, WP_093211563.1, WP_093211565.1, WP_093211567.1, WP_093213318.1, WP_093213320.1, WP_093213322.1, WP_093211972.1, WP_093213546.1, WP_093213875.1, WP_093213290.1, WP_093213292.1, WP_093211577.1, WP_093215834.1, WP_093211675.1, WP_093217009.1, WP_093216998.1, WP_093217001.1, WP_093217004.1, WP_093217006.1, WP_093216913.1, WP_093216987.1, WP_093213403.1, WP_093211827.1, WP_093213278.1, WP_093215171.1, WP_093214220.1, WP_093210873.1, WP_093212618.1, WP_093214680.1, WP_093214127.1, WP_093214130.1, WP_093214133.1, WP_093212370.1

Subsystem: Transport